Organism: Hujiaoplasma nucleasis. Proteins placed by automatic annotation (unreviewed entries).

Sub-pathway: nicotinate D-ribonucleotide from nicotinate
Step 1 of 1: nicotinate phosphoribosyltransferase (EC 6.3.4.21). Genes: HF295_03400 (A0A7L6N3D5)
  5-phospho-alpha-D-ribose 1-diphosphate + nicotinate + ATP + H2O = nicotinate beta-D-ribonucleotide + ADP + phosphate + diphosphate [RHEA:36163]

Sub-pathway: deamido-NAD(+) from nicotinate D-ribonucleotide
Step 1 of 1: nicotinate-nucleotide adenylyltransferase (EC 2.7.7.18). Genes: nadD (HF295_02165, A0A7L6N3U9)
  nicotinate beta-D-ribonucleotide + ATP + H(+) = deamido-NAD(+) + diphosphate [RHEA:22860]

Sub-pathway: NAD(+) from deamido-NAD(+) (L-Gln route)
Step 1 of 1: NAD(+) synthase (glutamine-hydrolyzing) (EC 6.3.5.1). Genes: nadE (HF295_02160, A0A7L6N5F6)
  deamido-NAD(+) + L-glutamine + ATP + H2O = L-glutamate + AMP + diphosphate + NAD(+) + H(+) [RHEA:24384]

Pathway: NAD(+) biosynthesis (cofactor biosynthesis) in Hujiaoplasma nucleasis.
